Amino acid metabolism > degradation > gamma-aminobutyrate (GABA) > succinate formation > NAD-dependent succinic semialdehyde dehydrogenase
Oryza sativa ssp. indica, MapMan bin assignment (PLAZA 5.0)

Identifier: 4.2.2.2.1
Parent bin: Amino acid metabolism > degradation > gamma-aminobutyrate (GABA) > succinate formation

Genes assigned to this bin (1):
- OsR498G0203066100.01
